Organism: Chenopodium quinoa
Source: MapMan bin assignment (MapMan store resource 546)

Genes assigned to this bin (2):
- aur62042960-ra
- aur62043067-ra

MapMan bin: Protein homeostasis > ubiquitin-proteasome system > ubiquitin-fold protein conjugation > Cullin-based ubiquitylation complexes > SKP1-CUL1-FBX (SCF) E3 ubiquitin ligase complexes > adaptor protein exchange factor (CAND1)
Identifier: 19.2.2.8.1.5
Parent bin: Protein homeostasis > ubiquitin-proteasome system > ubiquitin-fold protein conjugation > Cullin-based ubiquitylation complexes > SKP1-CUL1-FBX (SCF) E3 ubiquitin ligase complexes
